Folate biosynthesis in Methylophilus methylotrophus DSM 46235 ATCC 53528
Subsystem of EMBL GEMs Methylophilus methylotrophus DSM 46235 ATCC 53528, a genome-scale metabolic model of Methylophilus methylotrophus DSM 46235 ATCC 53528. It holds 3 reactions and 2 genes.
The model file names no subsystems; reactions are grouped by the subsystem or pathway that their identifiers have in BiGG, VMH, KEGG or MetaCyc, so a group may be only a fragment of its pathway.

1. Dihydroneopterin aldolase (DHNPA_1)
   Dihydroneopterin => Glycolaldehyde + 2 Amino 4 hydroxy 6 hydroxymethyl 7 8 dihydropteridine  (cytosol)
   Genes: WP_018987703.1

2. Dihydropteroate synthase (DHPS)
   4-Aminobenzoate + 2 Amino 4 hydroxy 6 hydroxymethyl 7 8 dihydropteridine => Dihydropteroate + H2O  (cytosol)
   Genes: WP_026295430.1

3. PABB, EC 2.6.1.85
   Chorismate + Ammonium => 4-amino-4-deoxychorismate + H2O  (cytosol)

Genes: WP_018987703.1, WP_026295430.1